Cytoskeleton organisation > microtubular network > microtubule dynamics > linking to exocytotic membrane trafficking > regulatory protein *(VETH1/2/3)
Solanum tuberosum, MapMan bin assignment (Mercator4 v7, UniTato)

Identifier: 20.1.5.9.1
Parent bin: Cytoskeleton organisation > microtubular network > microtubule dynamics > linking to exocytotic membrane trafficking

Genes assigned to this bin (3):
- Soltu.DM.06G017400
- Soltu.DM.11G011260
- Soltu.DM.12G013910
